1-deoxy-D-xylulose 5-phosphate biosynthesis in Dyadobacter flavalbus

Class: Metabolic intermediate biosynthesis. Proteins placed by automatic annotation (unreviewed entries).

Sub-pathway: 1-deoxy-D-xylulose 5-phosphate from D-glyceraldehyde 3-phosphate and pyruvate
Step 1 of 1: 1-deoxy-D-xylulose-5-phosphate synthase (EC 2.2.1.7). Genes: dxs (FEM33_05195, A0A5M8QZB9)
  D-glyceraldehyde 3-phosphate + pyruvate + H(+) = 1-deoxy-D-xylulose 5-phosphate + CO2 [RHEA:12605]
